Organism: Baekduia soli. Proteins placed by automatic annotation (unreviewed entries).

Sub-pathway: UDP-N-acetyl-alpha-D-glucosamine from N-acetyl-alpha-D-glucosamine 1-phosphate
Step 1 of 1: UDP-N-acetylglucosamine diphosphorylase (EC 2.7.7.23); glucosamine-1-phosphate N-acetyltransferase (EC 2.3.1.157). Genes: glmU (FSW04_07805, A0A5B8UCK5)
  N-acetyl-alpha-D-glucosamine 1-phosphate + UTP + H(+) = UDP-N-acetyl-alpha-D-glucosamine + diphosphate [RHEA:13509]
  alpha-D-glucosamine 1-phosphate + acetyl-CoA = N-acetyl-alpha-D-glucosamine 1-phosphate + CoA + H(+) [RHEA:13725]

Pathway: UDP-N-acetyl-alpha-D-glucosamine biosynthesis (nucleotide-sugar biosynthesis) in Baekduia soli.
